# Valine, leucine and isoleucine biosynthesis - Muribaculum gordoncarteri
KEGG pathway mgod00290
Organism: Muribaculum gordoncarteri (Prokaryotes > Bacteria > Bacteroidota > Muribaculum)
Projected from a reference pathway through KEGG orthologs, so not all of it need apply to this organism.
Class: Metabolism > Amino acid metabolism

Valine/isoleucine biosynthesis, pyruvate => valine / 2-oxobutanoate => isoleucine (module M00019, complete in this genome)
(1) Pyruvate => (S)-2-Acetolactate. (S)-2-Acetolactate + CO2 <=> 2 Pyruvate (R00226, EC 2.2.1.6). Catalysed by acetolactate synthase I/II/III large subunit: ilvB (E7746_12045); acetolactate synthase I/III small subunit: ilvN (E7746_12050).
(2) (S)-2-Acetolactate <=> 3-Hydroxy-3-methyl-2-oxobutanoic acid (R05071, EC 1.1.1.86). Catalysed by ketol-acid reductoisomerase: ilvC (E7746_12060).
(3) 3-Hydroxy-3-methyl-2-oxobutanoic acid <=> (R)-2,3-Dihydroxy-3-methylbutanoate. (R)-2,3-Dihydroxy-3-methylbutanoate + NADP+ <=> 3-Hydroxy-3-methyl-2-oxobutanoic acid + NADPH + H+ (R04440, EC 1.1.1.86). Catalysed by ketol-acid reductoisomerase: ilvC.
Alternative to steps 2-3: (S)-2-Acetolactate => (R)-2,3-Dihydroxy-3-methylbutanoate. (R)-2,3-Dihydroxy-3-methylbutanoate + NADP+ <=> (S)-2-Acetolactate + NADPH + H+ (R04439, EC 1.1.1.86). Catalysed by ketol-acid reductoisomerase: ilvC.
(4) (R)-2,3-Dihydroxy-3-methylbutanoate => 3-Methyl-2-oxobutanoic acid. (R)-2,3-Dihydroxy-3-methylbutanoate <=> 3-Methyl-2-oxobutanoic acid + H2O (R04441, EC 4.2.1.9). Catalysed by dihydroxy-acid dehydratase: ilvD (E7746_12040).
(5) 3-Methyl-2-oxobutanoic acid => L-Valine. L-Valine + 2-Oxoglutarate <=> 3-Methyl-2-oxobutanoic acid + L-Glutamate (R01214, EC 2.6.1.42). Catalysed by branched-chain amino acid aminotransferase: E7746_13400.
(6) New starting compound: 2-Oxobutanoate => (S)-2-Aceto-2-hydroxybutanoate. Pyruvate + 2-Oxobutanoate <=> (S)-2-Aceto-2-hydroxybutanoate + CO2 (R08648, EC 2.2.1.6). Catalysed by acetolactate synthase I/II/III large subunit: ilvB; acetolactate synthase I/III small subunit: ilvN.
(7) (S)-2-Aceto-2-hydroxybutanoate <=> (R)-3-Hydroxy-3-methyl-2-oxopentanoate (R05069, EC 1.1.1.86). Catalysed by ketol-acid reductoisomerase: ilvC.
(8) (R)-3-Hydroxy-3-methyl-2-oxopentanoate <=> (R)-2,3-Dihydroxy-3-methylpentanoate. (R)-2,3-Dihydroxy-3-methylpentanoate + NADP+ <=> (R)-3-Hydroxy-3-methyl-2-oxopentanoate + NADPH + H+ (R05068, EC 1.1.1.86). Catalysed by ketol-acid reductoisomerase: ilvC.
(9) (R)-2,3-Dihydroxy-3-methylpentanoate => (S)-3-Methyl-2-oxopentanoic acid. (R)-2,3-Dihydroxy-3-methylpentanoate <=> (S)-3-Methyl-2-oxopentanoic acid + H2O (R05070, EC 4.2.1.9). Catalysed by dihydroxy-acid dehydratase: ilvD.
(10) (S)-3-Methyl-2-oxopentanoic acid => L-Isoleucine. L-Isoleucine + 2-Oxoglutarate <=> (S)-3-Methyl-2-oxopentanoic acid + L-Glutamate (R02199, EC 2.6.1.42). Catalysed by branched-chain amino acid aminotransferase: E7746_13400.

Leucine biosynthesis, 2-oxoisovalerate => 2-oxoisocaproate (module M00432, complete in this genome)
(1) 3-Methyl-2-oxobutanoic acid + Acetyl-CoA => alpha-Isopropylmalate. alpha-Isopropylmalate + CoA <=> Acetyl-CoA + 3-Methyl-2-oxobutanoic acid + H2O (R01213, EC 2.3.3.13). Catalysed by 2-isopropylmalate synthase: E7746_08765.
(2) alpha-Isopropylmalate <=> (2R,3S)-3-Isopropylmalate. alpha-Isopropylmalate <=> 2-Isopropylmaleate + H2O (R03968, EC 4.2.1.33). Catalysed by 3-isopropylmalate/(R)-2-methylmalate dehydratase large subunit: leuC (E7746_08760); 3-isopropylmalate/(R)-2-methylmalate dehydratase small subunit: leuD (E7746_08755). Then: (2R,3S)-3-Isopropylmalate <=> 2-Isopropylmaleate + H2O (R04001, EC 4.2.1.33). Catalysed by 3-isopropylmalate/(R)-2-methylmalate dehydratase large subunit: leuC; 3-isopropylmalate/(R)-2-methylmalate dehydratase small subunit: leuD.
(3) (2R,3S)-3-Isopropylmalate => 4-Methyl-2-oxopentanoate. (2R,3S)-3-Isopropylmalate + NAD+ <=> (2S)-2-Isopropyl-3-oxosuccinate + NADH + H+ (R04426, EC 1.1.1.85). Catalysed by 3-isopropylmalate dehydrogenase: leuB (E7746_08750). Then: 4-Methyl-2-oxopentanoate + CO2 <=> (2S)-2-Isopropyl-3-oxosuccinate (R01652). Non-enzymatic.

Isoleucine biosynthesis, pyruvate => 2-oxobutanoate (module M00535, partly present)
(1) Pyruvate => (R)-2-Methylmalate. Reaction R07399. No gene is listed for this step.
(2) (R)-2-Methylmalate => 2-Methylmaleate. (R)-2-Methylmalate <=> 2-Methylmaleate + H2O (R03896, EC 4.2.1.35). Catalysed by 3-isopropylmalate/(R)-2-methylmalate dehydratase large subunit: leuC; 3-isopropylmalate/(R)-2-methylmalate dehydratase small subunit: leuD.
(3) 2-Methylmaleate => D-erythro-3-Methylmalate. 2-Methylmaleate + H2O <=> D-erythro-3-Methylmalate (R03898, EC 4.2.1.35). Catalysed by 3-isopropylmalate/(R)-2-methylmalate dehydratase large subunit: leuC; 3-isopropylmalate/(R)-2-methylmalate dehydratase small subunit: leuD.
(4) D-erythro-3-Methylmalate => 2-Oxobutanoate. 2-Oxobutanoate + CO2 + NADH + H+ <=> D-erythro-3-Methylmalate + NAD+ (R00994, EC 1.1.1.85). Catalysed by 3-isopropylmalate dehydrogenase: leuB.

Further reactions
L-Threonine => 2-Oxobutanoate. L-Threonine <=> 2-Oxobutanoate + Ammonia (R00996, EC 4.3.1.19). Catalysed by threonine dehydratase: E7746_01360.
L-Leucine <=> 4-Methyl-2-oxopentanoate. L-Leucine + 2-Oxoglutarate <=> 4-Methyl-2-oxopentanoate + L-Glutamate (R01090, EC 2.6.1.42). Catalysed by branched-chain amino acid aminotransferase: E7746_13400.

Modules complete in this genome
Valine/isoleucine biosynthesis, pyruvate => valine / 2-oxobutanoate => isoleucine (M00019)
Isoleucine biosynthesis, threonine => 2-oxobutanoate => isoleucine (M00570)
Leucine biosynthesis, 2-oxoisovalerate => 2-oxoisocaproate (M00432)
